Organism: Falsibacillus albus. Proteins placed by automatic annotation (unreviewed entries).

Sub-pathway: (S)-malate from isocitrate
Step 2 of 2: malate synthase (EC 2.3.3.9). Genes: aceB (D9X91_15560, A0A3L7JV39)
  glyoxylate + acetyl-CoA + H2O = (S)-malate + CoA + H(+) [RHEA:18181]

Pathway: glyoxylate cycle (carbohydrate metabolism) in Falsibacillus albus.
